N(7)-methylguanine-tRNA biosynthesis in Kocuria sediminis

Class: tRNA modification. Proteins placed by automatic annotation (unreviewed entries).

Member: tRNA (guanine(46)-N(7))-methyltransferase (EC 2.1.1.33). Genes: trmB (GMA12_02830, A0A6N8GGP0)
  guanosine(46) in tRNA + S-adenosyl-L-methionine = N(7)-methylguanosine(46) in tRNA + S-adenosyl-L-homocysteine [RHEA:42708]
